Lipopolysaccharide biosynthesis in Marinobacterium stanieri

Class: Bacterial outer membrane biogenesis. Proteins placed by automatic annotation (unreviewed entries).

Member: 3-deoxy-8-phosphooctulonate synthase (EC 2.5.1.55). Genes: kdsA (SAMN05421647_10171, A0A1N6N6R2)
  D-arabinose 5-phosphate + phosphoenolpyruvate + H2O = 3-deoxy-alpha-D-manno-2-octulosonate-8-phosphate + phosphate [RHEA:14053]
Member: Kdo2-lipid IVA acyltransferase (EC 2.3.1.241). Genes: lpxL (SAMN05421647_105101, A0A1N6T2J6)
  an alpha-Kdo-(2->4)-alpha-Kdo-(2->6)-lipid IVA + a fatty acyl-[ACP] = an alpha-Kdo-(2->4)-alpha-Kdo-(2->6)-(acyl)-lipid IVA + holo-[ACP] [RHEA:69396]
